KBase model GCF_000403645.1: genome-scale metabolic model of Salinarchaeum sp. Harcht-Bsk1

The model has 870 reactions, 864 metabolites and 510 genes. Metabolites by compartment: cytosol 802, extracellular space 62.
The model file names no subsystems; reactions are grouped by the subsystem or pathway that their identifiers have in BiGG, VMH, KEGG or MetaCyc, so a group may be only a fragment of its pathway.

Subsystems (reactions, genes):
- Reactions with no subsystem: 163, 90
- Exchange and demand reactions: 63, 0
- Transport: 40, 22
- Purine metabolism: 33, 27
- Glycerophospholipid metabolism: 29, 6
- Pyrimidine metabolism: 26, 20
- Fatty acid elongation: 19, 11
- Arginine and proline metabolism: 19, 17
- Phenylalanine, tyrosine and tryptophan biosynthesis: 19, 15
- Fatty acid biosynthesis: 19, 14
- Porphyrin and chlorophyll metabolism: 19, 8
- Valine, leucine and isoleucine degradation: 18, 16
- Glycolysis / Gluconeogenesis: 18, 24
- Glycine, serine and threonine metabolism: 18, 31
- Transport, Inner Membrane: 18, 14
- Lipopolysaccharide biosynthesis: 18, 0
- Ubiquinone and other terpenoid-quinone biosynthesis: 14, 10
- Pentose phosphate pathway: 14, 16
- Alanine, aspartate and glutamate metabolism: 13, 16
- Folate biosynthesis: 11, 8
- Pantothenate and CoA biosynthesis: 11, 7
- Histidine metabolism: 11, 13
- Cysteine and methionine metabolism: 11, 12
- Oxidative Phosphorylation: 10, 13
- Terpenoid backbone biosynthesis: 10, 7
- Pyruvate metabolism: 10, 11
- Lipopolysaccharide Biosynthesis / Recycling: 10, 0
- Riboflavin metabolism: 9, 3
- Nicotinate and nicotinamide metabolism: 9, 11
- Citrate cycle (TCA cycle): 8, 8
- Valine, leucine and isoleucine biosynthesis: 8, 7
- Lysine biosynthesis: 7, 3
- Amino sugar and nucleotide sugar metabolism: 7, 16
- Thiamine metabolism: 6, 4
- Glyoxylate and dicarboxylate metabolism: 6, 8
- Inorganic Ion Transport and Metabolism: 5, 9
- Nitrogen metabolism: 5, 4
- Fatty Acid Degradation: 5, 15
- Methane metabolism: 5, 5
- One carbon pool by folate: 5, 4
- Streptomycin biosynthesis: 5, 4
- Propanoate metabolism: 5, 5
- Peptidoglycan biosynthesis: 5, 1
- Cofactor and Prosthetic Group Biosynthesis: 4, 5
- Vitamin B6 metabolism: 4, 8
- Glycerolipid metabolism: 4, 10
- beta-Alanine metabolism: 4, 6
- Carotenoid biosynthesis: 3, 1
- Starch and sucrose metabolism: 3, 4
- Synthesis and degradation of ketone bodies: 3, 5
- L-lysine biosynthesis V: 3, 3
- D-Glutamine and D-glutamate metabolism: 3, 0
- Benzoate degradation: 2, 4
- Cysteine Metabolism: 2, 2
- glycerol-3-phosphate to cytochrome bo oxidase electron transfer: 2, 2
- superpathway of chorismate metabolism: 2, 3
- Lysine degradation: 2, 5
- Citric Acid Cycle: 2, 3
- Glutathione metabolism: 2, 3
- Phenylalanine metabolism: 2, 5
- adenosylcobalamin biosynthesis II (aerobic): 2, 1
- Fructose and mannose metabolism: 2, 3
- aerobic respiration I (cytochrome c): 2, 5
- Transport, extracellular: 2, 2
- long-chain fatty acid activation: 2, 3
- Biotin metabolism: 2, 2
- Valine, leucine, and isoleucine metabolism: 2, 4
- Pentose and glucuronate interconversions: 2, 2
- Lipid A-core biosynthesis (E. coli K-12): 2, 0
- Fatty acid synthesis: 2, 0
- (aminomethyl)phosphonate degradation: 1, 1
- Methionine Metabolism: 1, 1
- Transport, Vacuolar: 1, 0
- Purine and Pyrimidine Biosynthesis: 1, 1
- Cyanoamino acid metabolism: 1, 1
- Peptidoglycan Metabolism: 1, 1
- Lipoic acid metabolism: 1, 2
- superoxide radicals degradation: 1, 1
- choline-O-sulfate degradation: 1, 5
- Alternate Carbon Metabolism: 1, 2
- Galactose metabolism: 1, 12
- Oxidoreduction of electron transfer metabolites: 1, 15
- rubber biosynthesis: 1, 1
- Tryptophan metabolism: 1, 1
- Lipids: 1, 4
- glycerol degradation V: 1, 2
- heterolactic fermentation: 1, 1
- Butanoate metabolism: 1, 3
- superpathway of methylglyoxal degradation: 1, 1
- acetoin degradation: 1, 2
- pyruvate fermentation to hexanol (engineered): 1, 4
- Inositol phosphate metabolism: 1, 1
- Central Metabolism: 1, 4
- Carbon fixation pathways in prokaryotes: 1, 3
- Channel-type facilitator: 1, 10
- Nucleotide Metabolism: 1, 1
- superpathway of histidine, purine, and pyrimidine biosynthesis: 1, 1
- Fatty acid activation: 1, 3
- Toluene degradation: 1, 0
- superpathway of (Kdo)2-lipid A biosynthesis: 1, 0
- pentose phosphate pathway (oxidative branch) I: 1, 0
- Threonine and Lysine Metabolism: 1, 0
- superpathway of purine nucleotides de novo biosynthesis II: 1, 0
- Teichoic acid biosynthesis: 1, 0
- D-Alanine metabolism: 1, 0
- Alanine and Aspartate Metabolism: 1, 0
- Carbon fixation in photosynthetic organisms: 1, 0
- Fatty Acid Metabolism: 1, 0
- L-lysine biosynthesis I: 1, 0

Biomass reaction GramNegativeBiomass auto biomass: 35.5403 H2O + 40.1102 ATP + 0.00309647 NAD + 0.00309647 NADP + 0.00309647 CoA + 0.00309647 FAD + 0.00309647 Pyridoxal phosphate + 0.00309647 S-Adenosyl-L-methionine + 0.219088 L-Glutamate + 0.00309647 Heme + 0.00309647 Mn2+ + 0.50987 Glycine + 0.00309647 Zn2+ + 0.427934 L-Alanine + 0.135407 GTP + 0.285438 L-Lysine + 0.200831 L-Aspartate + 0.00309647 GSH + 0.00309647 Sulfate + 0.246697 L-Arginine + 0.0841036 CTP + 0.219088 L-Glutamine + 0.179456 L-Serine + 0.00309647 TPP + 0.00309647 Cu2+ + 0.127801 L-Methionine + 0.0908319 UTP + 0.00309647 Ca2+ + 0.0472019 L-Tryptophan + 0.154519 L-Phenylalanine + 0.120677 L-Tyrosine + 0.0761465 L-Cysteine + 0.00309647 Tetrahydrofolate + 0.00309647 Cl- + 0.375389 L-Leucine + 0.0107 dATP + 0.00309647 Putrescine + 0.0792636 L-Histidine + 0.184355 L-Proline + 0.200831 L-Asparagine + 0.00309647 Co2+ + 0.352233 L-Valine + 0.211073 L-Threonine + 0.00309647 Calomide + 0.00309647 10-Formyltetrahydrofolate + 0.00309647 K+ + 0.00309647 Riboflavin + 0.0213359 dGTP + 0.00309647 Mg + 0.00309647 Spermidine + 0.241799 L-Isoleucine + 0.00309647 5-Methyltetrahydrofolate + 0.0213359 dCTP + 0.0107 TTP + 0.00309647 Siroheme + 0.0250106 Bactoprenyl diphosphate + 0.00309647 Fe2+ + 0.00309647 fe3 + 0.00309647 ACP + 0.00309647 2-Demethylmenaquinone 8 + 0.0250106 core oligosaccharide lipid A + 0.00309647 Menaquinone 8 + 0.010648 phosphatidylethanolamine dioctadecanoyl + 0.010648 Phosphatidylglycerol dioctadecanoyl + 0.00309647 Ubiquinone-8 + 0.0250106 Peptidoglycan polymer (n subunits) + 0.010648 Diisoheptadecanoylphosphatidylethanolamine + 0.010648 Dianteisoheptadecanoylphosphatidylethanolamine + 0.010648 Diisoheptadecanoylphosphatidylglycerol + 0.010648 Dianteisoheptadecanoylphosphatidylglycerol + 0.010648 Stearoylcardiolipin (B. subtilis) + 0.010648 Isoheptadecanoylcardiolipin (B. subtilis) + 0.010648 Anteisoheptadecanoylcardiolipin (B. subtilis) + Protein biosynthesis + DNA replication + RNA transcription => 40 ADP + 39.9969 Phosphate + 0.48459 PPi + 40 H+ + 0.00309647 Dimethylbenzimidazole + 0.00309647 Cobinamide + Biomass + 0.00309647 apo-ACP + 0.0250106 Peptidoglycan polymer (n-1 subunits)